A KEGG organism pathway
Organism: Paracidovorax avenae (Prokaryotes > Bacteria > Betaproteobacteria > Paracidovorax)
Derived from the reference map by orthology, which does not show that the pathway is active here.

[Reactions]
5-Methylphenazine-1-carboxylate => Pyocyanine. 5-Methylphenazine-1-carboxylate + NADH + Oxygen <=> Pyocyanine + NAD+ + CO2 + H2O (R11346, EC 1.14.13.218). Catalysed by 5-methylphenazine-1-carboxylate 1-monooxygenase: Acav_0721.
Chorismate => Anthranilate. Chorismate + L-Glutamine <=> Anthranilate + Pyruvate + L-Glutamate (R00986, EC 4.1.3.27). Catalysed by anthranilate synthase component I: Acav_0508; anthranilate synthase component II: Acav_0550.
Phenazine-1-carboxylate => 1-Hydroxyphenazine. Phenazine-1-carboxylate + NADH + Oxygen + H+ <=> 1-Hydroxyphenazine + NAD+ + CO2 + H2O (R11578, EC 1.14.13.218). Catalysed by 5-methylphenazine-1-carboxylate 1-monooxygenase: Acav_0721.

The pathway described above: Phenazine biosynthesis - Paracidovorax avenae
KEGG pathway aaa00405
Class: Metabolism > Biosynthesis of other secondary metabolites
